Menaquinone biosynthesis in Paradevosia tibetensis

Class: Quinol/quinone metabolism. Proteins placed by automatic annotation (unreviewed entries).

Sub-pathway: menaquinol from 1,4-dihydroxy-2-naphthoate
Step 2 of 2: demethylmenaquinone methyltransferase (EC 2.1.1.163); 2-methoxy-6-polyprenyl-1,4-benzoquinol methylase (EC 2.1.1.201). Genes: ubiE (FNA67_21755, A0A5B9DWA9)
  a 2-demethylmenaquinol + S-adenosyl-L-methionine = a menaquinol + S-adenosyl-L-homocysteine + H(+) [RHEA:42640]
  a 2-methoxy-6-(all-trans-polyprenyl)benzene-1,4-diol + S-adenosyl-L-methionine = a 5-methoxy-2-methyl-3-(all-trans-polyprenyl)benzene-1,4-diol + S-adenosyl-L-homocysteine + H(+) [RHEA:28286]
